Glycine, serine and threonine metabolism in Malassezia globosa (strain ATCC MYA-4612 / CBS 7966)
Subsystem of Path2Models BMID000000141859, a genome-scale metabolic model of Malassezia globosa (strain ATCC MYA-4612 / CBS 7966). It holds 27 reactions and 21 genes.
The model assigns no subsystems; reactions are grouped by the KEGG pathway of their KEGG reaction, so a group may be only a fragment of its pathway. Arrows are two-way because the pipeline did not curate directions.

- ATP + L-aspartate(1-) <-> 4-phosphonato-L-aspartic acid(2-) + ADP in the intracellular. ATP:L-aspartate 4-phosphotransferase (EC 2.7.2.4), encoded by MGL_4205. KEGG R00480.
- H(+) + 4-phosphonato-L-aspartic acid(2-) + NADPH <-> L-aspartate 4-semialdehyde + NADP(+) + phosphate in the intracellular. L-Aspartate-4-semialdehyde:NADP+ oxidoreductase (phosphorylating) (EC 1.2.1.11), encoded by MGL_3740. KEGG R02291.
- H(+) + NADH(2-) + L-aspartate 4-semialdehyde <-> L-homoserine zwitterion + NAD(+) in the intracellular. L-Homoserine:NAD+ oxidoreductase (EC 1.1.1.3), encoded by MGL_2414. KEGG R01773.
- H(+) + O-phosphonato-L-homoserine(2-) + ADP <-> ATP + L-homoserine zwitterion in the intracellular. ATP:L-homoserine O-phosphotransferase (EC 2.7.1.39), encoded by MGL_3519. KEGG R01771.
- H(+) + L-aspartate 4-semialdehyde + NADPH <-> L-homoserine zwitterion + NADP(+) in the intracellular. L-homoserine:NADP+ oxidoreductase (EC 1.1.1.3), encoded by MGL_2414. KEGG R01775.
- H(+) + NADH(2-) + 3-phospho-hydroxypyruvate <-> 3-phospho-D-glycerate + NAD(+) in the intracellular. 3-Phospho-D-glycerate:NAD+ 2-oxidoreductase (EC 1.1.1.95), encoded by MGL_1179. KEGG R01513.
- 3-phospho-D-glycerate <-> 2-phospho-D-glycerate in the intracellular. 2-Phospho-D-glycerate 2,3-phosphomutase (EC 5.4.2.1, 5.4.2.4), encoded by MGL_2153. KEGG R01518.
- H(+) + 3-phospho-D-glycerate + ADP <-> D-glycerate + ATP in the intracellular. ATP:(R)-glycerate 3-phosphotransferase (EC 2.7.1.31), encoded by MGL_1787. KEGG R01514.
- H(+) + NADH(2-) + lipoylprotein <-> dihydrolipoylprotein + NAD(+) in the intracellular. dihydrolipoylprotein:NAD+ oxidoreductase (EC 1.8.1.4), encoded by MGL_0980. KEGG R03815.
- NH4(+) + dihydrolipoylprotein + (6R)-5,10-methylenetetrahydrofolate <-> (6S)-5,6,7,8-tetrahydrofolate + S(8)-aminomethyldihydrolipoylprotein in the intracellular. S-aminomethyldihydrolipoylprotein:(6S)-tetrahydrofolate aminomethyltransferase (ammonia-forming) (EC 2.1.2.10), encoded by MGL_3658 or MGL_3538. KEGG R04125.
- CO(2) + S(8)-aminomethyldihydrolipoylprotein <-> glycine + lipoylprotein in the intracellular. glycine:lipoylprotein oxidoreductase (decarboxylating and acceptor-aminomethylating) (EC 1.4.4.2), encoded by MGL_1290. KEGG R03425.
- L-serine + glyoxylate <-> glycine + 3-hydroxypyruvate in the intracellular. L-Serine:glyoxylate aminotransferase (EC 2.6.1.45), encoded by MGL_0855 or MGL_3538. KEGG R00588.
- glycine + acetaldehyde <-> L-allothreonine zwitterion in the intracellular. L-Allothreonine acetaldehyde-lyase (EC 4.1.2.48, 4.1.2.49, 4.1.2.5), encoded by MGL_1950. KEGG R06171.
- (6R)-5,10-methylenetetrahydrofolate + H2O + glycine <-> L-serine + (6S)-5,6,7,8-tetrahydrofolate in the intracellular. 5,10-Methylenetetrahydrofolate:glycine hydroxymethyltransferase (EC 2.1.2.1), encoded by MGL_3538 or MGL_3658. KEGG R00945.
- pyruvate + L-serine <-> L-alanine zwitterion + 3-hydroxypyruvate in the intracellular. L-Serine:pyruvate aminotransferase (EC 2.6.1.51), encoded by MGL_0855. KEGG R00585.
- NH4(+) + pyruvate <-> L-serine in the intracellular. L-serine ammonia-lyase (EC 4.2.1.13, 4.3.1.15, 4.3.1.17, 4.3.1.19), encoded by MGL_1583. KEGG R00220.
- H(+) + CMP + 3-sn-phosphatidyl-L-serine <-> a CDP-diacylglycerol + L-serine in the intracellular. CDP-diacylglycerol:L-serine 3-phosphatidyltransferase (EC 2.7.8.8), encoded by MGL_2439. KEGG R01800.
- H2O + D-glyceraldehyde 3-phosphate + L-tryptophan zwitterion <-> L-serine + (1S,2R)-1-C-(indol-3-yl)glycerol 3-phosphate(2-) in the intracellular. L-serine hydro-lyase [adding 1-C-(indol-3-yl)glycerol 3-phosphate; L-tryptophan and glyceraldehyde-3-phosphate-forming] (EC 4.2.1.20), encoded by MGL_0012. KEGG R02722.
- glycine + acetaldehyde <-> L-threonine zwitterion in the intracellular. L-threonine acetaldehyde-lyase (glycine-forming) (EC 4.1.2.48, 4.1.2.5), encoded by MGL_1950. KEGG R00751.
- NH4(+) + 2-oxobutanoate <-> L-threonine zwitterion in the intracellular. L-threonine ammonia-lyase (2-oxobutanoate-forming) (EC 4.3.1.19), encoded by MGL_1583. KEGG R00996.
- O-phosphonato-L-homoserine(2-) + H2O <-> L-threonine zwitterion + phosphate in the intracellular. O-phospho-L-homoserine phosphate-lyase (adding water;L-threonine-forming) (EC 4.2.3.1, 4.2.99.2), encoded by MGL_4122. KEGG R01466.
- H2O + glycine + dioxygen <-> NH4(+) + hydrogen peroxide + glyoxylate in the intracellular. glycine:oxygen oxidoreductase (deaminating) (EC 1.4.3.19, 1.4.3.3), encoded by MGL_4170 or MGL_0855. KEGG R00366.
- 2-oxoglutarate + glycine <-> glyoxylate + L-glutamate in the intracellular. Glycine:2-oxoglutarate aminotransferase (EC 2.6.1.4, 2.6.1.44), encoded by MGL_0855 or MGL_4170. KEGG R00372.
- 2-oxoglutarate + O-phospho-L-serine <-> 3-phospho-hydroxypyruvate + L-glutamate in the intracellular. 3-Phosphoserine:2-oxoglutarate aminotransferase (EC 2.6.1.52), encoded by MGL_0061. KEGG R04173.
- H2O + 2 ferricytochrome c + glycine <-> 2 H(+) + NH4(+) + 2 ferrocytochrome c + glyoxylate in the intracellular. Glycine:ferricytochrome-c oxidoreductase (deaminating) (EC 1.4.2.1), encoded by MGL_0855 or MGL_4170. KEGG R00364.
- H(+) + glycine + succinyl-CoA(5-) <-> CoA + CO(2) + 5-aminolevulinate in the intracellular. succinyl-CoA:glycine C-succinyltransferase (decarboxylating) (EC 2.3.1.37), encoded by MGL_3066. KEGG R00830.
- homocysteine zwitterion + betaine <-> N,N-dimethylglycine zwitterion + L-methionine zwitterion in the intracellular. Trimethylaminoacetate:L-homosysteine S-methyltransferase (EC 2.1.1.5), encoded by MGL_1305. KEGG R02821.

Genes: MGL_2153, MGL_1787, MGL_0855, MGL_3538, MGL_1179, MGL_1950, MGL_4205, MGL_0061, MGL_3658, MGL_1583, MGL_4170, MGL_4122, MGL_3740, MGL_3519, MGL_1290, MGL_3066, MGL_2414, MGL_0980, MGL_2439, MGL_0012, MGL_1305